Pathway: Inositol phosphate metabolism - Phreatobacter stygius
KEGG pathway pstg00562
Organism: Phreatobacter stygius (Prokaryotes > Bacteria > Alphaproteobacteria > Phreatobacter)
The steps and any description are KEGG's general ones. This genome's genes are matched to them by orthology.
Class: Metabolism > Carbohydrate metabolism

## Reactions
* 1D-myo-Inositol 3-phosphate => myo-Inositol. 1D-myo-Inositol 3-phosphate + H2O <=> myo-Inositol + Orthophosphate (R01187, EC 3.1.3.25). Catalysed by myo-inositol-1(or 4)-monophosphatase: E8M01_13040, E8M01_22060.
* Inositol 1-phosphate => myo-Inositol. Inositol 1-phosphate + H2O <=> myo-Inositol + Orthophosphate (R01185, EC 3.1.3.25). Catalysed by myo-inositol-1(or 4)-monophosphatase: E8M01_13040, E8M01_22060.
* 3-Oxopropanoate => Acetyl-CoA. 3-Oxopropanoate + CoA + NAD+ <=> Acetyl-CoA + CO2 + NADH + H+ (R00705, EC 1.2.1.18, 1.2.1.27). Catalysed by malonate-semialdehyde dehydrogenase (acetylating) / methylmalonate-semialdehyde dehydrogenase: E8M01_09430.
* 3-Oxopropanoate => Acetyl-CoA. 3-Oxopropanoate + CoA + NADP+ <=> Acetyl-CoA + CO2 + NADPH + H+ (R00706, EC 1.2.1.18). Catalysed by malonate-semialdehyde dehydrogenase (acetylating) / methylmalonate-semialdehyde dehydrogenase: E8M01_09430.
* Glycerone phosphate => D-Glyceraldehyde 3-phosphate. D-Glyceraldehyde 3-phosphate <=> Glycerone phosphate (R01015, EC 5.3.1.1). Catalysed by triosephosphate isomerase (TIM): E8M01_32885.
* myo-Inositol 4-phosphate => myo-Inositol. myo-Inositol 4-phosphate + H2O <=> myo-Inositol + Orthophosphate (R01186, EC 3.1.3.25). Catalysed by myo-inositol-1(or 4)-monophosphatase: E8M01_13040, E8M01_22060.
* D-Glucose 6-phosphate <=> 1D-myo-Inositol 3-phosphate (R07324, EC 5.5.1.4). Catalysed by myo-inositol-1-phosphate synthase: E8M01_18670.
